Organism: Panicum hallii
Source: MapMan bin assignment (PLAZA 5.0)

Genes assigned to this bin (1):
- Pahal.5G007400

MapMan bin: Photosynthesis > photophosphorylation > cytochrome b6/f complex > assembly > CCB cytochrome b6 maturation system (system IV) > assembly factor (CCB3)
Identifier: 1.1.2.9.1.3
Parent bin: Photosynthesis > photophosphorylation > cytochrome b6/f complex > assembly > CCB cytochrome b6 maturation system (system IV)
